Anaplerotic Reactions in Sphingomonas soli NBRC 100801
Subsystem of EMBL GEMs Sphingomonas soli NBRC 100801, a genome-scale metabolic model of Sphingomonas soli NBRC 100801. It holds 7 reactions and 7 genes.
The model file names no subsystems; reactions are grouped by the subsystem or pathway that their identifiers have in BiGG, VMH, KEGG or MetaCyc, so a group may be only a fragment of its pathway.

reaction | equation | compartment | EC | gene rule | PMID
ICL: Isocitrate lyase | Isocitrate => Glyoxylate + Succinate | cytosol | 4.1.3.1 | WP_066799458.1 | -
MALS: Malate synthase | Acetyl-CoA + Glyoxylate + H2O => CoA + H+ + L-Malate | cytosol | 2.3.3.9 | WP_066794442.1 | -
ME2: Malic enzyme (NADP) | L-Malate + NADP+ => CO2 + NADPH + Pyruvate | cytosol | 1.1.1.40 | WP_066799450.1 | -
PPA: Inorganic diphosphatase | H2O + Diphosphate => H+ + 2 Phosphate | cytosol | 3.6.1.1 | WP_066798693.1 or WP_083942912.1 | -
PPA2: Inorganic triphosphatase | H2O + Inorganic triphosphate => H+ + Phosphate + Diphosphate | cytosol | 3.6.1.25 | WP_083942912.1 | -
PPC: Phosphoenolpyruvate carboxylase | CO2 + H2O + Phosphoenolpyruvate => H+ + Oxaloacetate + Phosphate | cytosol | 4.1.1.31 | WP_066798768.1 | -
PPCK: Phosphoenolpyruvate carboxykinase | ATP + Oxaloacetate => ADP + CO2 + Phosphoenolpyruvate | cytosol | 4.1.1.49 | WP_066795649.1 | -